AGORA2 Vibrio campbellii ATCC BAA 1116: Biotin metabolism
Organism: Vibrio campbellii ATCC BAA 1116
7 reactions and 8 genes.

reaction | equation | compartment | EC | gene rule | PMID
AOXSr: 8-amino-7-oxononanoate synthase | L-alanine + H+ + Pimeloyl-CoA <=> 8-Amino-7-oxononanoate + CO2 + CoA | cytosol | 2.3.1.47 | Vibrio_campbellii_ATCC_BAA_1116__.RAST.CDS.903 | -
AMAOTr: adenosylmethionine-8-amino-7-oxononanoate transaminase | 8-Amino-7-oxononanoate + S-Adenosyl-L-methionine <=> S-Adenosyl-4-methylthio-2-oxobutanoate + 7,8-Diaminononanoate | cytosol | 2.6.1.62 | Vibrio_campbellii_ATCC_BAA_1116__.RAST.CDS.905 | -
DBTS: dethiobiotin synthase | ATP + CO2 + 7,8-Diaminononanoate => ADP + Dethiobiotin + 3 H+ + phosphate | cytosol | 6.3.3.3 | Vibrio_campbellii_ATCC_BAA_1116__.RAST.CDS.901 | -
BTS4: Biotin synthase | S-Adenosyl-L-methionine + Dethiobiotin + Sulfur => Biotin + 5-Deoxyadenosine + H+ + L-methionine | cytosol | 2.8.1.6 | Vibrio_campbellii_ATCC_BAA_1116__.RAST.CDS.904 | -
BSORx: Biotin sulfoxide reductase | d-biotin d-sulfoxide + H+ + NADH => Biotin + H2O + NAD+ | cytosol | 1.-.-.- | Vibrio_campbellii_ATCC_BAA_1116__.RAST.CDS.3664 | -
BSORy: Biotin sulfoxide reductase | d-biotin d-sulfoxide + H+ + NADPH => Biotin + H2O + NADP+ | cytosol | 1.-.-.- | Vibrio_campbellii_ATCC_BAA_1116__.RAST.CDS.3664 | -
BTNCLi: biotin-carboxyl-carrier-protein:carbon-dioxide ligase (ADP-forming) | Holocarboxylase (biotin covalent bound to Lys residue of apoC) + ATP + Bicarbonate => ADP + Carboxybiotin-carboxyl-carrier protein + H+ + phosphate | cytosol | - | Vibrio_campbellii_ATCC_BAA_1116__.RAST.CDS.2370 and Vibrio_campbellii_ATCC_BAA_1116__.RAST.CDS.2418 and unknown gene and Vibrio_campbellii_ATCC_BAA_1116__.RAST.CDS.2417 | -